MapMan bin: RNA processing > RNA surveillance > non-canonical RNA decapping and decay > exoribonuclease (RAT1/XRN2)
Species: Cenchrus purpureus
Database: MapMan bin assignment (PLAZA 5.0)
Identifier: 16.4.3.2
Parent bin: RNA processing > RNA surveillance > non-canonical RNA decapping and decay

Genes assigned to this bin (4):
GWHGAORA012849, GWHGAORA033121, GWHGAORA036012, GWHGAORA041851
